# Chromatin organisation > post-translational histone modification > histone arginine methylation > TDRD3-TOP3B methyl-arginine reader complex > reader component TDRD3

Organism: Panicum hallii
Source: MapMan bin assignment (PLAZA 5.0)

Genes assigned to this bin (1):
- Pahal.5G495900

Identifier: 12.3.4.3.1
Parent bin: Chromatin organisation > post-translational histone modification > histone arginine methylation > TDRD3-TOP3B methyl-arginine reader complex
